Glutamine biosynthesis in Gilliamella apicola wkB1

Genome GCF_000599985.1 (Gammaproteobacteria); 5 of 6 orthologous groups present.

- GlnA, Glutamine synthetase (COG0174; EC 6.3.1.2): GAPWK_RS02175 (WP_025314656.1, 469 aa)
- GltB1, Glutamate synthase domain 1 (COG0067; EC 1.4.1.13): GAPWK_RS02045 (WP_025314631.1, 1485 aa)
- GltB2, Glutamate synthase domain 2 (COG0069; EC 1.4.1.13): GAPWK_RS02045 (WP_025314631.1, 1485 aa)
- GltB3, Glutamate synthase domain 3 (COG0070; EC 1.4.1.13): GAPWK_RS02045 (WP_025314631.1, 1485 aa)
- GltD, NADPH-dependent glutamate synthase small chain (COG0493; EC 1.4.1.13): GAPWK_RS02040 (WP_025314630.1, 470 aa)
Not found in this genome: GdhA (COG0334)
